MapMan bin: Protein biosynthesis > ribosome biogenesis > small ribosomal subunit (SSU) > SSU proteome > component RPS13
Species: Fragaria vesca
Database: MapMan bin assignment (PLAZA 5.0)
Identifier: 17.1.3.1.14
Parent bin: Protein biosynthesis > ribosome biogenesis > small ribosomal subunit (SSU) > SSU proteome

Genes assigned to this bin (2):
- FvH4_7g11600
- FvH4_7g28060
